Hexose metabolism in Komagataeibacter diospyri

Class: Carbohydrate metabolism. Proteins placed by automatic annotation (unreviewed entries).

Member: aldose 1-epimerase (EC 5.1.3.3). Genes: MSKU9_1973 (A0A4V0WMI9)
  alpha-D-glucose = beta-D-glucose [RHEA:10264]
